Organism: Rhodophyticola CCM32, genome GCF_004751985.1 (Alphaproteobacteria); 10 of 14 orthologous groups of one pathway present.

- GlnS, Glutamyl-tRNA synthetase (COG0008; EC 6.1.1.17): E2K80_RS06625 (WP_135373884.1, 289 aa), E2K80_RS08330 (WP_135374456.1, 472 aa), E2K80_RS14365 (WP_135375618.1, 440 aa)
- HemB, Delta-aminolevulinic acid dehydratase (porphobilinogen synthase) (COG0113; EC 4.2.1.24): E2K80_RS05655 (WP_135373560.1, 332 aa)
- HemC, Porphobilinogen deaminase (COG0181; EC 2.5.1.61): E2K80_RS13340 (WP_135375446.1, 315 aa)
- HemD, Uroporphyrinogen-III synthase (COG1587; EC 4.2.1.75): E2K80_RS17950 (WP_135376244.1, 234 aa)
- HemE, Uroporphyrinogen-III decarboxylase (COG0407; EC 4.1.1.37): E2K80_RS13345 (WP_135375447.1, 343 aa)
- HemF, Coproporphyrinogen III oxidase, oxygen-dependent (COG0408; EC 1.3.3.3): E2K80_RS13360 (WP_135375450.1, 293 aa)
- HemN, Coproporphyrinogen III oxidase, SAM-dependent (COG0635; EC 1.3.98.3): E2K80_RS13670 (WP_135375504.1, 451 aa), E2K80_RS16030 (WP_135375907.1, 387 aa)
- HemJ, Protoporphyrinogen oxidase HemJ (COG1981; EC 1.3.99.-): E2K80_RS16065 (WP_135375914.1, 151 aa)
- HemH, Protoheme ferro-lyase (ferrochelatase) (COG0276; EC 4.99.1.1): E2K80_RS15075 (WP_135375740.1, 352 aa)
- CysG2, Siroheme synthase (precorrin-2 oxidase/ferrochelatase domain) (COG1648; EC 1.3.1.76): E2K80_RS08475 (WP_135374510.1, 464 aa), E2K80_RS10875 (WP_135375027.1, 486 aa)
Not found in this genome: HemA (COG0373), HemL (COG0001), FldA (COG0716), HemY (COG1232)

Pathway or system: Heme biosynthesis.
